Organism: Rattus norvegicus (translated from human by orthology)

Regulation collected from pathway and interaction resources:
1. A0A8I6AMA1 induces transcription of [this gene product] [HTRI, HTRIdb, DoRothEA confidence D; PMID 16093321]

Target: Slc35a4
Identifier: Q91ZR7
Protein name: Probable UDP-sugar transporter protein SLC35A4